Aminosugar metabolism in Syntrophus aciditrophicus SB
Subsystem of AGORA2 Syntrophus aciditrophicus SB, a genome-scale metabolic model of Syntrophus aciditrophicus SB, version 2.01. It holds 10 reactions and 16 genes.

reaction | equation | compartment | EC | gene rule | PMID
CDPGHL: CDPglucose 4,6-hydro-lyase | CDPglucose → CDP-4-dehydro-6-deoxy-D-glucose + Water | cytosol | 4.2.1.45 | SYN_RS12465 | -
UAGDP: UDP-N-Acetylglucosamine Diphosphorylase | N-Acetyl-D-glucosamine 1-phosphate + proton + UTP → Diphosphate + UDP-N-acetyl-alpha-D-glucosamine(2-) | cytosol | 2.7.7.23 | (SYN_RS03460 or SYN_RS03595) and (SYN_RS03595 or SYN_RS03460) | -
UAG2E: UDP-N-acetylglucosamine 2-epimerase | UDP-N-acetyl-alpha-D-glucosamine(2-) ⇌ UDP-N-acetyl-D-mannosamine | cytosol | 5.1.3.14 | SYN_RS12295 | -
UACMAMAT: beta-1,4-N-acetylmannosaminyltransferase | UDP-N-acetyl-D-mannosamine + Undecaprenyl diphospho N-acetyl-glucosamine ⇌ N-Acetyl-beta-D-mannosaminyl-1,4-N-acetyl-D- glucosaminyldiphosphoundecaprenol + proton + UDP | cytosol | 2.4.1.187 | SYN_RS02055 | -
UAG2EMA: UDP-N-acetyl-D-glucosamine 2-epimerase (Hydrolysis) | Water + UDP-N-acetyl-alpha-D-glucosamine(2-) ⇌ N-acetyl-D-mannosamine + proton + UDP | cytosol | 3.2.1.183, 5.1.3.14, 5.1.3.7 | SYN_RS12295 | -
UAG4E: UDP-N-Acetylglucosamine 4-Epimerase | UDP-N-acetyl-alpha-D-glucosamine(2-) ⇌ UDP-N-acetyl-D-galactosamine(2-) | cytosol | 5.1.3.7 | SYN_RS12445 or SYN_RS01930 or SYN_RS12400 or SYN_RS01905 or SYN_RS01980 or SYN_RS12370 | -
UAGAAT: UDP-N-acetylglucosamine acyltransferase | (R)-3-Hydroxytetradecanoyl-[acyl-carrier protein] + UDP-N-acetyl-alpha-D-glucosamine(2-) ⇌ acyl carrier protein + UDP-3-O-(3-hydroxytetradecanoyl)-N-acetylglucosamine | cytosol | 2.3.1.129 | SYN_RS10690 | -
UAGCVT_r: UDP-N-acetylglucosamine 1-carboxyvinyltransferase (EC 2.5.1.7) | Phosphoenolpyruvate + UDP-N-acetyl-alpha-D-glucosamine(2-) ⇌ hydrogenphosphate + UDP-N-acetyl-3-O-(1-carboxyvinyl)-D-glucosamine | cytosol | 2.5.1.7 | SYN_RS12690 | -
G6PDA: Glucosamine-6-Phosphate Deaminase | D-Glucosamine 6-phosphate + Water → D-Fructose 6-phosphate + Ammonium | cytosol | 3.5.99.6 | SYN_RS03605 | -
GF6PTA: Glutamine-Fructose-6-Phosphate Transaminase | D-Fructose 6-phosphate + L-glutamine → D-Glucosamine 6-phosphate + L-glutamate | cytosol | 2.6.1.16 | SYN_RS08145 or SYN_RS03940 | -

Genes: SYN_RS12465, SYN_RS03605, SYN_RS08145, SYN_RS03940, SYN_RS02055, SYN_RS12295, SYN_RS12445, SYN_RS01930, SYN_RS12400, SYN_RS01905, SYN_RS01980, SYN_RS12370, SYN_RS10690, SYN_RS12690, SYN_RS03460, SYN_RS03595